Organism: Haliangium ochraceum DSM 14365. Proteins placed by automatic annotation (unreviewed entries).

Member: acetate kinase (EC 2.7.2.1). Genes: ackA (Hoch_6116, D0LL95)
  acetate + ATP = acetyl phosphate + ADP [RHEA:11352]

Pathway: 1,2-propanediol degradation (polyol metabolism) in Haliangium ochraceum DSM 14365.
